Pasteurella multocida 375-A/15
==============================

Carbohydrate-active enzymes of this genome, by CAZy family (locus or protein name [GenBank protein]).
Taxonomy ID: 747
Lineage: cellular organisms; Bacteria; Pseudomonadati; Pseudomonadota; Gammaproteobacteria; Pasteurellales; Pasteurellaceae; Pasteurella
Glycoside Hydrolases (GH) in 9 proteins; GlycosylTransferases (GT) in 22 proteins; Carbohydrate Esterases (CE) in 1 proteins; Carbohydrate-Binding Modules (CBM) in 5 proteins

GH3 (1): CLD34_06265 [ATC22853.1]
GH23 (2): CLD34_02670 [ATC22996.1]; CLD34_06400 [ATC22878.1]
GH32 (1): CLD34_00420 [ATC21757.1]
GH77 (1): CLD34_04735 (MalQ) [ATC22561.1]
GH102 (1): CLD34_03810 [ATC22392.1]
GH103 (1): CLD34_04595 [ATC22534.1]
GT2 (4): CLD34_04585 [ATC22533.1]; CLD34_04590 [ATC23010.1]; CLD34_01880 [ATC22035.1]; CLD34_02585 [ATC22173.1]
GT5 (1): CLD34_04755 [ATC22565.1]
GT9 (4): CLD34_02525 [ATC22161.1]; CLD34_00440 (WaaF) [ATC21761.1]; CLD34_02565 [ATC22169.1]; CLD34_00445 [ATC21762.1]
GT19 (1): CLD34_06700 [ATC23020.1]
GT25 (1): CLD34_04575 [ATC22531.1]
GT28 (1): CLD34_05895 (MurG) [ATC22782.1]
GT30 (1): CLD34_02580 [ATC22172.1]
GT32 (1): CLD34_02900 [ATC22229.1]
GT35 (1): CLD34_04760 [ATC22566.1]
GT51 (1): CLD34_04405 (MrcB) [ATC22503.1]
GT52 (1): CLD34_04570 [ATC22530.1]
GT80 (1): CLD34_05665 [ATC22736.1]
GT119 (2): CLD34_00040 [ATC21684.1]; CLD34_05900 (FtsW) [ATC22783.1]
GT121 (1): CLD34_00350 [ATC21744.1]
GT129 (1): CLD34_04580 [ATC22532.1]
CE11 (1): CLD34_05865 (LpxC) [ATC22776.1]
CBM48+GH13 (2): CLD34_04745 (GlgX) [ATC22563.1]; CLD34_04740 [ATC22562.1]
CBM50 (1): CLD34_06815 [ATC22956.1]
CBM50+CBM50 (2): CLD34_05040 [ATC22615.1]; CLD34_02140 [ATC22085.1]